Cytokine-cytokine receptor interaction - Perca flavescens (yellow perch)
KEGG pathway pflv04060
Organism: Perca flavescens (yellow perch) (Eukaryotes > Animals > Fishes > other Teleostei)
The steps and any description are KEGG's general ones. This genome's genes are matched to them by orthology.
Class: Environmental Information Processing > Signaling molecules and interaction

Cytokines are soluble extracellular proteins or glycoproteins that are crucial intercellular regulators and mobilizers of cells engaged in innate as well as adaptive inflammatory host defenses, cell growth, differentiation, cell death, angiogenesis, and development and repair processes aimed at the restoration of homeostasis. Cytokines are released by various cells in the body, usually in response to an activating stimulus, and they induce responses through binding to specific receptors on the cell surface of target cells. Cytokines can be grouped by structure into different families and their receptors can likewise be grouped.

## Interactions and regulation (reference wiring, genes placed by orthology)
* Key: -> activation, -| inhibition, => induced expression, =| repressed expression, --- binding, -+- dissociation, ..> indirect effect, -/- lost interaction, ... state change.
* 114568648 [IL6] -> the complex of il12rb2l group (il12rb2l, il6st, 114547305 [IL6ST], 114555836 [IL6ST]) + il6r/114554420 [IL6R]
* ifnphi1 group (ifnphi1, 114548188 [IFNA], 114548191 [IFNA], 114570269 [IFNA]) -> crfb2
* 114568210 [TNF] -> tnfrsf1a; tnfrsf1b
* ccl25b/ccl25a -> ccr9b; ackr4b/ackr4a
* 114556380 [CCL19] -> ackr4b/ackr4a; ccr7
* ccl17 -> 114557108 [CCR5]
* cxcl19 group (cxcl19, 114545805 [IL8], 114545850 [IL8], 114568216 [IL8]) -> cxcr2/114550953 [CXCR2]/114564645 [CXCR2]
* il11a -> the complex of il11ra + il12rb2l group
* il12a group (il12a, il12b2, il12ba, il12bb) -> the complex of il12rb2/il23r + il12rb1
* tnfb -> tnfrsf1a; tnfrsf1b; 114559173 [TNFRSF14] group (114559173 [TNFRSF14], 114559299 [TNFRSF14], 114559301 [TNFRSF14], 114559302 [TNFRSF14], 114559303 [TNFRSF14], 114559304 [TNFRSF14], 114559305 [TNFRSF14])
* tnfsf14a/114573145 [TNFSF14] -> 114559173 [TNFRSF14] group; 114557612 [TNFRSF6B]/114567910 [TNFRSF6B]
* cd40lg -> 114557612 [TNFRSF6B]/114567910 [TNFRSF6B]; 114572155 [TNFRSF6]
* tgfb1a is linked to the complex of tgfbr1b + tgfbr2l/tgfbr2b/114556613 [TGFBR2] (relation type not given)
* tgfb2/tgfb5 is linked to the complex of tgfbr1b + tgfbr2l/tgfbr2b/114556613 [TGFBR2] (relation type not given)
* tgfb3/114573007 [TGFB3] is linked to the complex of tgfbr1b + tgfbr2l/tgfbr2b/114556613 [TGFBR2] and the complex of acvrl1 + tgfbr2l/tgfbr2b/114556613 [TGFBR2] (relation type not given)
* gdf15 is linked to tgfbr2l/tgfbr2b/114556613 [TGFBR2] (relation type not given)
* bmp16 group (bmp16, admp, bmp2b, 114547607 [BMP2]) -> the complex of bmpr1a + acvr2ab/acvr2aa; the complex of bmpr1a + acvr2b/114548898 [ACVR2B]; the complex of bmpr1a + bmpr2; the complex of acvr2ab/acvr2aa + bmpr1ba/bmpr1bb; the complex of bmpr1ba/bmpr1bb + acvr2b/114548898 [ACVR2B]; the complex of bmpr2 + bmpr1ba/bmpr1bb
* bmp4 -> the complex of bmpr1a + acvr2ab/acvr2aa; the complex of bmpr1a + acvr2b/114548898 [ACVR2B]; the complex of bmpr1a + bmpr2; the complex of acvr2ab/acvr2aa + bmpr1ba/bmpr1bb; the complex of bmpr1ba/bmpr1bb + acvr2b/114548898 [ACVR2B]; the complex of bmpr2 + bmpr1ba/bmpr1bb
* gdf5 -> the complex of bmpr1a + acvr2ab/acvr2aa; the complex of bmpr1a + acvr2b/114548898 [ACVR2B]; the complex of bmpr1a + bmpr2; the complex of acvr2ab/acvr2aa + bmpr1ba/bmpr1bb; the complex of bmpr1ba/bmpr1bb + acvr2b/114548898 [ACVR2B]; the complex of bmpr2 + bmpr1ba/bmpr1bb
* gdf6a/gdf6b -> the complex of bmpr1a + acvr2ab/acvr2aa; the complex of bmpr1a + acvr2b/114548898 [ACVR2B]; the complex of bmpr1a + bmpr2; the complex of acvr2ab/acvr2aa + bmpr1ba/bmpr1bb; the complex of bmpr1ba/bmpr1bb + acvr2b/114548898 [ACVR2B]; the complex of bmpr2 + bmpr1ba/bmpr1bb
* ccl44 -> ccr12a group (ccr12a, 114549426 [CCR4], si:cabz01093077.1, 114557371 [CCR4], 114557767 [CCR4], 114557790 [CCR4], 114557891 [CCR4])
* 114571691 [CXCL9] -> cxcr3.2 group (cxcr3.2, 114557129 [CXCR3], 114557291 [CXCR3], 114570115 [CXCR3])
* il15 -> the complex of il15ra + 114566231 [IL2RG]/114566334 [IL2RG] + csf2rb/il2rb/114563768 [IL2RB]
* ebi3/114567017 [IL27] -> il12rb2l group
* il1b -> the complex of il1rap + il1rl2; 114563797 [IL1R2]
* 114571286 [TNFSF15] -> 114557612 [TNFRSF6B]/114567910 [TNFRSF6B]
* tnfsf10/114546869 [TNFSF10] -> hdr/114571241 [TNFRSF10A_B]
* gdf2 is linked to the complex of acvrl1 + acvr2ab/acvr2aa and the complex of acvrl1 + bmpr2 (relation type not given)
* bmp10/bmp10l is linked to the complex of acvrl1 + acvr2ab/acvr2aa and the complex of acvrl1 + bmpr2 (relation type not given)
* inha is linked to acvr2ab/acvr2aa and acvr2b/114548898 [ACVR2B] (relation type not given)
* bmp3 is linked to acvr2b/114548898 [ACVR2B] (relation type not given)
* bmp15 -> the complex of bmpr2 + bmpr1ba/bmpr1bb
* cxcl13 -> cxcr3.2 group; cxcr5
* cxcl12b/cxcl12a -> cxcr4b/114565452 [CXCR4]; 114551075 [CXCR7]/114564099 [CXCR7]
* eda -> edar
* ngfb/ngfa -> ngfrb/nradd/ngfra
* gdf10b/gdf10a is linked to the complex of acvr1ba/114553596 [ACVR1B] + acvr2ab/acvr2aa (relation type not given)
* gdf11 is linked to the complex of tgfbr1b + acvr2ab/acvr2aa, the complex of tgfbr1b + acvr2b/114548898 [ACVR2B], the complex of acvr1ba/114553596 [ACVR1B] + acvr2ab/acvr2aa and the complex of acvr1ba/114553596 [ACVR1B] + acvr2b/114548898 [ACVR2B] (relation type not given)
* tnfsf12 -> si:rp71-1c10.7
* inhbaa/inhbab is linked to the complex of acvr1ba/114553596 [ACVR1B] + acvr2ab/acvr2aa and the complex of acvr1ba/114553596 [ACVR1B] + acvr2b/114548898 [ACVR2B] (relation type not given)
* inhbb/114551010 [INHBB]/114554436 [INHBB] is linked to the complex of acvr1ba/114553596 [ACVR1B] + acvr2ab/acvr2aa, the complex of acvr1ba/114553596 [ACVR1B] + acvr2b/114548898 [ACVR2B], the complex of acvr1c + acvr2ab/acvr2aa and the complex of acvr1c + acvr2b/114548898 [ACVR2B] (relation type not given)
* gdf3 is linked to the complex of acvr1ba/114553596 [ACVR1B] + acvr2ab/acvr2aa, the complex of acvr1ba/114553596 [ACVR1B] + acvr2b/114548898 [ACVR2B], the complex of acvr1c + acvr2ab/acvr2aa and the complex of acvr1c + acvr2b/114548898 [ACVR2B] (relation type not given)
* ndr2/spaw/114571320 [NODAL] is linked to the complex of acvr1ba/114553596 [ACVR1B] + acvr2ab/acvr2aa, the complex of acvr1ba/114553596 [ACVR1B] + acvr2b/114548898 [ACVR2B], the complex of acvr1c + acvr2ab/acvr2aa and the complex of acvr1c + acvr2b/114548898 [ACVR2B] (relation type not given)
* mstnb/114550736 [MSTN] -> the complex of tgfbr1b + acvr2b/114548898 [ACVR2B]; the complex of acvr1ba/114553596 [ACVR1B] + acvr2b/114548898 [ACVR2B]
* bmp5 -> the complex of acvr2ab/acvr2aa + acvr1l/acvr1; the complex of acvr1l/acvr1 + acvr2b/114548898 [ACVR2B]; the complex of bmpr2 + acvr1l/acvr1; the complex of bmpr1a + acvr2ab/acvr2aa; the complex of bmpr1a + acvr2b/114548898 [ACVR2B]; the complex of bmpr1a + bmpr2; the complex of bmpr1ba/bmpr1bb + acvr2ab/acvr2aa; the complex of bmpr1ba/bmpr1bb + acvr2b/114548898 [ACVR2B]; the complex of bmpr2 + bmpr1ba/bmpr1bb
* bmp6 -> the complex of acvr2ab/acvr2aa + acvr1l/acvr1; the complex of acvr1l/acvr1 + acvr2b/114548898 [ACVR2B]; the complex of bmpr2 + acvr1l/acvr1; the complex of bmpr1a + acvr2ab/acvr2aa; the complex of bmpr1a + acvr2b/114548898 [ACVR2B]; the complex of bmpr1a + bmpr2; the complex of bmpr1ba/bmpr1bb + acvr2ab/acvr2aa; the complex of bmpr1ba/bmpr1bb + acvr2b/114548898 [ACVR2B]; the complex of bmpr2 + bmpr1ba/bmpr1bb
* bmp7b/114554141 [BMP7] -> the complex of acvr2ab/acvr2aa + acvr1l/acvr1; the complex of acvr1l/acvr1 + acvr2b/114548898 [ACVR2B]; the complex of bmpr2 + acvr1l/acvr1; the complex of bmpr1a + acvr2ab/acvr2aa; the complex of bmpr1a + acvr2b/114548898 [ACVR2B]; the complex of bmpr1a + bmpr2; the complex of bmpr1ba/bmpr1bb + acvr2ab/acvr2aa; the complex of bmpr1ba/bmpr1bb + acvr2b/114548898 [ACVR2B]; the complex of bmpr2 + bmpr1ba/bmpr1bb
* bmp8a -> the complex of acvr2ab/acvr2aa + acvr1l/acvr1; the complex of acvr1l/acvr1 + acvr2b/114548898 [ACVR2B]; the complex of bmpr2 + acvr1l/acvr1; the complex of bmpr1a + acvr2ab/acvr2aa; the complex of bmpr1a + acvr2b/114548898 [ACVR2B]; the complex of bmpr1a + bmpr2; the complex of bmpr1ba/bmpr1bb + acvr2ab/acvr2aa; the complex of bmpr1ba/bmpr1bb + acvr2b/114548898 [ACVR2B]; the complex of bmpr2 + bmpr1ba/bmpr1bb
* il10 -> the complex of il10rb/114564416 [IL10RB] + il10ra
* il17a/f1/il17a/f3 -> the complex of il17ra1a/114560624 [IL17RA] + il17rc/114558969 [IL17RC]
* 114555903 [IL17C] group (114555903 [IL17C], 114560768 [IL17C], 114560788 [IL17C], 114560798 [IL17C]) -> il17re
* gdf9 is linked to the complex of acvr1ba/114553596 [ACVR1B] + bmpr2 (relation type not given)
* ccl20b/ccl20a.3/114565785 [CCL20] -> ccr6b/ccr6a/114559122 [CCR6]
* epoa -> epor
* smtla/gh1 -> crfa4/ghra/ghrb
* prl2/prl/114559706 [PRL] -> prlra
* thpo -> mpl
* il20 -> il20ra
* il16/si:dkey-92i15.4 -> cd4-1
* tnfsf13b/114562355 [TNFSF13B] -> tnfrsf13b
* amh is linked to acvr1l/acvr1 and bmpr1a (relation type not given)
* il34 -> csf1ra/csf1rb

## Genes
* ifngr1 (114545237): interferon gamma receptor 1 [K05132]
* rell1 (114545614): RELT-like protein 1 [K26541]
* epoa (114545642): erythropoietin isoform X1 [K05437]
* il13ra1 (114545672): interleukin 13 receptor alpha-2 [K05077]
* cxcl19 (114545698): interleukin 8 [K10030]
* 114545805: interleukin 8 [K10030]
* 114545850: interleukin 8 [K10030]
* bmp15 (114545959): bone morphogenetic protein 15 [K05498]
* tnfsf12 (114546235): tumor necrosis factor ligand superfamily member 12 [K05474]
* tgfb3 (114546436): transforming growth factor beta-3 proprotein [K13377]
* acvr1l (114546643): activin receptor type-1-like [K04675; EC 2.7.11.30]
* bmp4 (114546704): bone morphogenetic protein 4 [K04662]
* 114546869: tumor necrosis factor ligand superfamily member 10 [K04721]
* ccr6b (114546930): C-C chemokine receptor type 6 [K04181]
* 114547305: interleukin 6 signal transducer [K05060]
* ebi3 (114547340): interleukin-27 subunit beta [K24476]
* 114547607: bone morphogenetic protein 2 [K21283]
* 114547911: interleukin 21 receptor [K05075]
* ngfrb (114548080): tumor necrosis factor receptor superfamily member 16 [K02583]
* ndr2 (114548143): nodal homolog [K04666]
* 114548188: interferon alpha [K05414]
* 114548191: interferon alpha [K05414]
* si:rp71-1c10.7 (114548200): tumor necrosis factor receptor superfamily member 12A [K05149]
* gdf10b (114548373): growth differentiation factor 10 [K22674]
* tnfrsf13b (114548374): tumor necrosis factor receptor superfamily member 13B [K05150]
* gdf2 (114548702): growth differentiation factor 2 [K05503]
* tnfsf10 (114548823): tumor necrosis factor ligand superfamily member 10 [K04721]
* bmp6 (114548846): bone morphogenetic protein 6 [K16620]
* ackr4b (114548887): atypical chemokine receptor 4 [K04186]
* 114548898: activin receptor type-2B-like [K13596; EC 2.7.11.30]
* inhbaa (114548903): inhibin beta A chain [K04667]
* tgfbr1b (114549045): TGF-beta receptor type-1 [K04674; EC 2.7.11.30]
* tnfrsf11a (114549177): tumor necrosis factor receptor superfamily member 11A [K05147]
* ccr9b (114549306): C-C chemokine receptor type 9 [K04184]
* ccl20b (114549319): C-C motif chemokine 20 [K14625]
* 114549426: C-C chemokine receptor type 4 [K04179]
* il15ra (114550354): interleukin-15 receptor subunit alpha isoform X1 [K05074]
* il17ra1a (114550464): interleukin-17 receptor A [K05164]
* prl2 (114550554): prolactin [K05439]
* 114550736: growth differentiation factor 8 [K05497]
* inha (114550862): inhibin alpha chain [K05500]
* acvr2ab (114550865): activin receptor type-2A [K04670; EC 2.7.11.30]
* 114550953: C-X-C chemokine receptor type 2 [K05050]
* bmpr2 (114550971): bone morphogenetic protein receptor type-2 [K04671; EC 2.7.11.30]
* crfa4 (114550998): growth hormone receptor [K05080]
* 114551010: inhibin beta B chain [K22687]
* 114551075: C-X-C chemokine receptor type 7 (atypical chemokine receptor 3) [K04304]
* cxcr5 (114552233): C-X-C chemokine receptor type 5 isoform X1 [K04190]
* tgfb1a (114552362): transforming growth factor beta-1 [K13375]
* tnfrsf19 (114552498): tumor necrosis factor receptor superfamily member 19 isoform X1 [K05155]
* smtla (114552555): growth hormone [K05438]
* bmp16 (114552582): bone morphogenetic protein 2 [K21283]
* relt (114552639): tumor necrosis factor receptor superfamily member 19L [K05156]
* il10ra (114552704): interleukin 10 receptor alpha [K05134]
* il12a (114553224): interleukin 12A [K05406]
* il1rap (114553249): interleukin-1 receptor accessory protein isoform X1 [K04723]
* il20 (114553515): interleukin 20 [K22667]
* 114553596: activin receptor type-1B-like isoform X1 [K13567; EC 2.7.11.30]
* il17rc (114553710): interleukin 17 receptor C [K05166]
* gdf11 (114553797): growth differentiation factor 11 [K22679]
* 114554141: bone morphogenetic protein 7 [K16621]
* il10 (114554280): interleukin-10 [K05443]
* si:ch73-361p23.3 (114554379): tumor necrosis factor receptor superfamily member 4 [K05142]
* 114554420: interleukin 6 receptor [K05055]
* 114554436: inhibin beta B chain [K22687]
* gdf5 (114554684): growth/differentiation factor 5 [K04664]
* 114554876: interleukin 4 receptor [K05071]
* ngfb (114554921): beta-nerve growth factor [K02582]
* tnfrsf1b (114554940): tumor necrosis factor receptor superfamily member 1B [K05141]
* cxcl13 (114555196): C-X-C motif chemokine 13 [K10032]
* ghra (114555274): growth hormone receptor [K05080]
* bmpr1ba (114555306): bone morphogenetic protein receptor type-1B [K13578; EC 2.7.11.30]
* bmp10 (114555328): bone morphogenetic protein 10 [K22670]
* lifra (114555607): leukemia inhibitory factor receptor [K05058]
* il1b (114555628): interleukin-1 beta [K04519]
* 114555836: interleukin 6 signal transducer [K05060]
* 114555903: interleukin 17C [K05491]
* bmp3 (114556008): bone morphogenetic protein 3 [K05496]
* il12b2 (114556107): interleukin 12B [K05425]
* ccl27a (114556127): C-C motif chemokine 28 [K05513]
* spaw (114556159): nodal [K04666]
* 114556380: C-C motif chemokine 19 [K05512]
* hdr (114556405): tumor necrosis factor receptor superfamily member 10A/B [K04722]
* 114556613: TGF-beta receptor type-2-like isoform X1 [K04388; EC 2.7.11.30]
* tnfb (114557046): lymphotoxin alpha (TNF superfamily, member 1) [K05468]
* si:cabz01093077.1 (114557107): C-C chemokine receptor type 4 [K04179]
* 114557108: C-C chemokine receptor type 5 [K04180]
* 114557129: C-X-C chemokine receptor type 3 [K04188]
* nradd (114557182): tumor necrosis factor receptor superfamily member 16 [K02583]
* il21r.1 (114557184): interleukin 21 receptor [K05075]
* 114557291: C-X-C chemokine receptor type 3 [K04188]
* 114557371: C-C chemokine receptor type 4 [K04179]
* gdf6a (114557390): growth differentiation factor 6 [K20012]
* tgfb2 (114557393): transforming growth factor beta-2 proprotein [K13376]
* csf3r (114557411): granulocyte colony-stimulating factor receptor isoform X1 [K05061]
* cd4-1 (114557493): T-cell surface glycoprotein CD4 [K06454]
* tnfrsf1a (114557503): tumor necrosis factor receptor superfamily member 1A [K03158]
* 114557511: tumor necrosis factor receptor superfamily member 5 [K03160]
* il11a (114557533): interleukin 11 [K05417]
* il6r (114557568): interleukin 6 receptor [K05055]
* il17a/f1 (114557596): interleukin 17F [K05494]
* 114557612: tumor necrosis factor receptor superfamily member 6B [K05143]
* cxcr3.2 (114557679): C-X-C chemokine receptor type 3 [K04188]
* tnfrsf11b (114557748): tumor necrosis factor receptor superfamily member 11B [K05148]
* 114557767: C-C chemokine receptor type 4 [K04179]
* 114557790: C-C chemokine receptor type 4 [K04179]
* 114557891: C-C chemokine receptor type 4 [K04179]
* si:dkey-92i15.4 (114557897): interleukin 16 [K22628]
* 114558320: interleukin 18 receptor 1 [K05173]
* ngfa (114558351): nerve growth factor, beta [K02582]
* tnfrsf9a (114558391): tumor necrosis factor receptor superfamily member 7 [K05144]
* acvrl1 (114558456): serine/threonine-protein kinase receptor R3-like isoform X1 [K13594; EC 2.7.11.30]
* cd40 (114558705): tumor necrosis factor receptor superfamily member 5 [K03160]
* il17re (114558745): interleukin 17 receptor E [K05168]
* acvr1ba (114558805): activin receptor type-1B-like isoform X1 [K13567; EC 2.7.11.30]
* 114558969: interleukin 17 receptor C [K05166]
* bmp7b (114559034): bone morphogenetic protein 7 [K16621]
* 114559122: C-C chemokine receptor type 6 [K04181]
* 114559173: tumor necrosis factor receptor superfamily member 14 [K05152]
* 114559299: tumor necrosis factor receptor superfamily member 14 [K05152]
* 114559301: tumor necrosis factor receptor superfamily member 14 [K05152]
* 114559302: tumor necrosis factor receptor superfamily member 14 [K05152]
* 114559303: tumor necrosis factor receptor superfamily member 14 [K05152]
* 114559304: tumor necrosis factor receptor superfamily member 14 [K05152]
* 114559305: tumor necrosis factor receptor superfamily member 14 [K05152]
* il17rb (114559456): interleukin-17 receptor B isoform X1 [K05165]
* 114559706: prolactin [K05439]
* 114560122: interleukin 18 receptor accessory protein [K05174]
* ccl17 (114560517): C-C motif chemokine 17 [K12964]
* 114560546: interleukin 4 receptor [K05071]
* 114560624: interleukin 17 receptor A [K05164]
* il16 (114560700): pro-interleukin-16 [K22628]
* il34 (114560726): interleukin-34 isoform X1 [K22633]
* 114560768: interleukin 17C [K05491]
* 114560788: interleukin 17C [K05491]
* 114560798: interleukin 17C [K05491]
* mpl (114561014): LOW QUALITY PROTEIN: thrombopoietin receptor [K05082]
* lepr (114561120): leptin receptor [K05062]
* ccl44 (114561263): C-C motif chemokine 17 [K21083]
* ccl25b (114561273): C-C motif chemokine 25 [K13072]
* amh (114561697): muellerian-inhibiting factor [K04665]
* il12rb2 (114561830): interleukin 12 receptor beta-2 [K05064]
* il12rb1 (114561835): interleukin 12 receptor beta-1 [K05063]
* il23r (114561861): interleukin 12 receptor beta-2 [K05064]
* xcr1 (114562043): chemokine XC receptor 1 [K04193]
* 114562355: tumor necrosis factor ligand superfamily member 13B [K05476]
* gdf9 (114562478): growth/differentiation factor 9 [K22673]
* tgfb5 (114562717): transforming growth factor beta-2 [K13376]
* csf1ra (114562755): macrophage colony-stimulating factor 1 receptor isoform X1 [K05090; EC 2.7.10.1]
* eda (114562957): ectodysplasin-A isoform X1 [K05480]
* cd40lg (114563150): tumor necrosis factor ligand superfamily member 6 [K04389]
* il12ba (114563165): interleukin 12B [K05425]
* cxcl14 (114563187): C-X-C motif chemokine 14 [K10033]
* tgfbr2l (114563526): TGF-beta receptor type-2-like [K04388; EC 2.7.11.30]
* acvr1c (114563656): activin receptor type-1C [K13568; EC 2.7.11.30]
* crfb2 (114563698): interferon receptor 2 [K05131]
* csf2rb (114563754): cytokine receptor common subunit beta isoform X1 [K05069]
* 114563768: interleukin 2 receptor beta [K05069]
* il1rl2 (114563795): interleukin 1 receptor type I [K04386]
* 114563797: interleukin 1 receptor type II [K04387]
* 114563832: interleukin 1 receptor-like 1 [K05171]
* 114563833: interleukin 1 receptor-like 1 [K05171]
* acvr1 (114563841): activin receptor type-1 [K04675; EC 2.7.11.30]
* acvr2aa (114563875): activin receptor type-2A-like isoform X1 [K04670; EC 2.7.11.30]
* cxcr4b (114563987): C-X-C chemokine receptor type 4 [K04189]
* 114564099: C-X-C chemokine receptor type 7 (atypical chemokine receptor 3) [K04304]
* mstnb (114564182): growth/differentiation factor 8 [K05497]
* gdf3 (114564199): growth/differentiation factor 3 [K22672]
* inhbb (114564309): inhibin beta B chain [K22687]
* il17d (114564409): interleukin-17D [K05492]
* edar (114564415): tumor necrosis factor receptor superfamily member EDAR [K05162]
* 114564416: interleukin 10 receptor beta [K05135]
* tnfsf13b (114564471): tumor necrosis factor ligand superfamily member 13B [K05476]
* cxcr2 (114564486): C-X-C chemokine receptor type 2 [K05050]
* il10rb (114564614): interleukin 10 receptor beta [K05135]
* 114564645: C-X-C chemokine receptor type 2 [K05050]
* ackr4a (114564957): atypical chemokine receptor 4 [K04186]
* il12a (114565169): interleukin-12 subunit alpha [K05406]
* ccr12a (114565221): C-C chemokine receptor type 4 [K04179]
* 114565452: C-X-C chemokine receptor type 4 [K04189]
* il15 (114565487): interleukin-15 isoform X1 [K05433]
* inhbab (114565658): inhibin beta A chain [K04667]
* acvr2b (114565748): activin receptor type-2B [K13596; EC 2.7.11.30]
* gdf15 (114565781): growth differentiation factor 15 [K05504]
* 114565785: C-C motif chemokine 20 [K14625]
* ccl20a.3 (114565790): C-C motif chemokine 20 [K14625]
* admp (114565836): bone morphogenetic protein 2 [K21283]
* ccl25a (114565908): C-C motif chemokine 25 [K13072]
* thpo (114565937): thrombopoietin [K06854]
* ccr7 (114565942): C-C chemokine receptor type 7 [K04182]
* 114566231: interleukin 2 receptor gamma [K05070]
* il12bb (114566315): interleukin 12B [K05425]
* 114566334: interleukin 2 receptor gamma [K05070]
* csf1rb (114566378): macrophage colony-stimulating factor 1 receptor 2-like [K05090; EC 2.7.10.1]
* il13ra2 (114566822): interleukin 13 receptor alpha-2 [K05077]
* 114567017: interleukin 27 subunit alpha [K22629]
* gdf6b (114567738): growth/differentiation factor 6 [K20012]
* 114567910: tumor necrosis factor receptor superfamily member 6B [K05143]
* bmp8a (114568041): bone morphogenetic protein 8A [K16622]
* tgfbr2b (114568194): TGF-beta receptor type-2 isoform X1 [K04388; EC 2.7.11.30]
* 114568210: tumor necrosis factor superfamily, member 2 [K03156]
* 114568216: interleukin 8 [K10030]
* 114568648: interleukin 6 [K05405]
* tnfsf14a (114568931): tumor necrosis factor ligand superfamily member 14 [K05477]
* gh1 (114568956): growth hormone [K05438]
* ngfra (114569083): tumor necrosis factor receptor superfamily member 16 [K02583]
* prl (114569629): prolactin [K05439]
* il12rb2l (114569734): interleukin 6 signal transducer [K05060]
* epor (114569849): erythropoietin receptor [K05079]
* csf2rb (114569858): cytokine receptor common subunit beta [K04738]
* 114570115: C-X-C chemokine receptor type 3 [K04188]
* cxcl12b (114570150): C-X-C motif chemokine 12 [K10031]
* ifnphi1 (114570267): interferon alpha [K05414]
* 114570269: interferon alpha [K05414]
* il2rb (114570378): interleukin-2 receptor subunit beta isoform X1 [K05069]
* il11ra (114570622): interleukin 11 receptor alpha [K05056]
* il7r (114570789): interleukin-7 receptor subunit alpha [K05072]
* il6st (114570890): interleukin-6 receptor subunit beta isoform X1 [K05060]
* bmpr1bb (114570926): bone morphogenetic protein receptor type-1B-like [K13578; EC 2.7.11.30]
* 114571107: leukemia inhibitory factor receptor [K05058]
* prlra (114571142): prolactin receptor [K05081]
* 114571241: tumor necrosis factor receptor superfamily member 10A/B [K04722]
* 114571286: tumor necrosis factor ligand superfamily member 15 [K05478]
* 114571320: nodal [K04666]
* ghrb (114571503): growth hormone receptor [K05080]
* bmp10l (114571561): bone morphogenetic protein 10 [K22670]
* cntfr (114571580): ciliary neurotrophic factor receptor subunit alpha isoform X1 [K05059]
* 114571590: leukemia inhibitory factor receptor [K05058]
* 114571691: C-X-C motif chemokine 9 [K05416]
* ifngr1l (114571908): interferon gamma receptor 1 [K05132]
* cxcl12a (114571963): C-X-C motif chemokine 12 [K10031]
* bmp5 (114572005): bone morphogenetic protein 5 [K04663]
* 114572155: tumor necrosis factor receptor superfamily member 6 [K04390]
* bmpr1a (114572242): bone morphogenetic protein receptor type-1A isoform X1 [K04673; EC 2.7.11.30]
* gdf10a (114572538): growth differentiation factor 10 [K22674]
* bmp2b (114572770): bone morphogenetic protein 2 [K21283]
* 114573007: transforming growth factor beta-3 [K13377]
* tnfrsf21 (114573092): tumor necrosis factor receptor superfamily member 21 [K05157]
* 114573145: tumor necrosis factor ligand superfamily member 14 [K05477]
* il20ra (114573255): interleukin 20 receptor alpha [K05136]
* ccr6a (114573534): C-C chemokine receptor type 6 [K04181]
* il17a/f3 (114573652): interleukin 17F [K05494]
* 114573764: interleukin 31 receptor subunit alpha [K22630]
